Predicted complex ANKRD26-CCDC40-PSMD9-TRAF5 and others
Organism: Homo sapiens
Complex Portal accession: CPX-14759

Components:
1. PSMD9 (26S proteasome non-ATPase regulatory subunit 9, UniProt O00233)
2. TRAF5 (TNF receptor-associated factor 5, UniProt O00463)
3. UNC13B (Protein unc-13 homolog B, UniProt O14795)
4. CCDC40 (Coiled-coil domain-containing protein 40, UniProt Q4G0X9)
5. ANKRD26 (Ankyrin repeat domain-containing protein 26, UniProt Q9UPS8)

hu.MAP: huMAP3_07571.1
Evidence: machine learning method evidence used in automatic assertion (ECO:0008004)